Dhx37
Organism: Rattus norvegicus (translated from human by orthology)
Evidence: text mining, prediction, high-throughput screens or automatic expansion of pathway diagrams; not curated as such by hand
Identifier: D4A1R0

Text-mined or predicted regulation:
- Transcription factors without a cited paper, each regulates transcription of Dhx37: A6KC47, Ets1, Mitf, Tfap2c, Zfp263 [PAZAR, DoRothEA confidence D]; Tp53 [ARACNe-GTEx, PAZAR, DoRothEA confidence D]